Organism: Pedobacter terrae. Proteins placed by automatic annotation (unreviewed entries).

Sub-pathway: L-alanine and anthranilate from L-kynurenine
Step 1 of 1: kynureninase (EC 3.7.1.3). Genes: kynU (SAMN05421827_101299, A0A1G7NC28)
  3-hydroxy-L-kynurenine + H2O = 3-hydroxyanthranilate + L-alanine + H(+) [RHEA:25143]
  L-kynurenine + H2O = anthranilate + L-alanine + H(+) [RHEA:16813]

Pathway: L-kynurenine degradation (amino-acid degradation) in Pedobacter terrae.
